EMBL GEMs Cylindrospermopsis raciborskii CS 505 CS505: Methylglyoxal Metabolism
Organism: Cylindrospermopsis raciborskii CS 505 CS505
4 reactions and 6 genes.
The model file names no subsystems; reactions are grouped by the subsystem or pathway that their identifiers have in BiGG, VMH, KEGG or MetaCyc, so a group may be only a fragment of its pathway.

1. Methylglyoxal synthase, EC 4.2.3.3
   Dihydroxyacetone phosphate -> Methylglyoxal + Phosphate  (cytosol)
   Genes: none (spontaneous)

2. Aldose reductase (methylglyoxal), EC 1.1.1.-
   H+ + Methylglyoxal + NADPH -> Acetol + NADP+  (cytosol)
   Genes: WP_006277028.1 or WP_006278091.1 or WP_040008766.1

3. Lactoylglutathione lyase, EC 4.4.1.5
   Reduced glutathione + Methylglyoxal -> (R)-S-Lactoylglutathione  (cytosol)
   Genes: WP_006275579.1 or WP_050784611.1

4. Hydroxyacylglutathione hydrolase, EC 3.1.2.6
   H2O + (R)-S-Lactoylglutathione -> Reduced glutathione + H+ + D-Lactate  (cytosol)
   Genes: WP_006277757.1

Genes: WP_006277028.1, WP_006278091.1, WP_040008766.1, WP_006277757.1, WP_006275579.1, WP_050784611.1